Cholesterol biosynthesis in Falcunculus frontatus

Class: Steroid biosynthesis. Proteins placed by automatic annotation (unreviewed entries).

Member: diphosphomevalonate decarboxylase (EC 4.1.1.33). Genes: Mvd (FALFRO_R05323, A0A7K6LU46)
  (R)-5-diphosphomevalonate + ATP = isopentenyl diphosphate + ADP + CO2 + phosphate [RHEA:23732]
Member: Delta(14)-sterol reductase (EC 1.3.1.70). Genes: Lbr (FALFRO_R10777, A0A7K6KTN2)
  5alpha-cholest-8,14-dien-3beta-ol + NADPH + H(+) = 5alpha-cholest-8-en-3beta-ol + NADP(+) [RHEA:46456]
  4,4-dimethyl-8,14-cholestadien-3beta-ol + NADPH + H(+) = 4,4-dimethyl-5alpha-cholest-8-en-3beta-ol + NADP(+) [RHEA:46812]
  4,4-dimethyl-5alpha-cholesta-8,24-dien-3beta-ol + NADP(+) = 4,4-dimethyl-5alpha-cholesta-8,14,24-trien-3beta-ol + NADPH + H(+) [RHEA:18561]
